# RNA processing > organelle machinery > pre-RNA splicing > mitochondrial RNA splicing > splicing factor (MISF74)

Organism: Cucumis sativus
Source: MapMan bin assignment (MapMan store resource 536)

Genes assigned to this bin (1):
- csav3_6g002540

Identifier: 16.6.1.2.13
Parent bin: RNA processing > organelle machinery > pre-RNA splicing > mitochondrial RNA splicing
